Cysteine and methionine metabolism - Hevea brasiliensis (rubber tree)
KEGG pathway hbr00270
Organism: Hevea brasiliensis (rubber tree) (Eukaryotes > Plants > Eudicots > Spurge family)
The steps and any description are KEGG's general ones. This genome's genes are matched to them by orthology.
Class: Metabolism > Amino acid metabolism

Cysteine and methionine are sulfur-containing amino acids. Cysteine is synthesized from serine through different pathways in different organism groups. In bacteria and plants, cysteine is converted from serine (via acetylserine) by transfer of hydrogen sulfide. In animals, methionine-derived homocysteine is used as sulfur source and its condensation product with serine (cystathionine) is converted to cysteine. Cysteine is metabolized to pyruvate in multiple routes. Methionine is an essential amino acid, which animals cannot synthesize. In bacteria and plants, methionine is synthesized from aspartate. S-Adenosylmethionine (SAM), synthesized from methionine and ATP, is a methyl group donor in many important transfer reactions including DNA methylation for regulation of gene expression. SAM may also be used to regenerate methionine in the methionine salvage pathway.

Methionine salvage pathway (module M00034, complete in this genome):
1. L-Methionine => S-Adenosyl-L-methionine. Orthophosphate + Diphosphate + S-Adenosyl-L-methionine <=> ATP + L-Methionine + H2O (R00177, EC 2.5.1.6). Catalysed by S-adenosylmethionine synthetase: 110653405, 110661736, 110661411, 110663150, 110644721, 110666244, 110634078.
2. S-Adenosyl-L-methionine => S-Adenosylmethioninamine. S-Adenosyl-L-methionine + H+ <=> S-Adenosylmethioninamine + CO2 (R00178, EC 4.1.1.50). Catalysed by S-adenosylmethionine decarboxylase: 110657826, 110656032, 110664604, 110664835, 110660711, 110670854, 110670867, 110637831.
3. S-Adenosylmethioninamine => 5'-Methylthioadenosine. S-Adenosylmethioninamine + Putrescine <=> 5'-Methylthioadenosine + Spermidine (R01920, EC 2.5.1.16). Catalysed by spermidine synthase: 110646852, 110652029, 110650562, 110660466, 110637495, 110635348.
4. 5'-Methylthioadenosine => 5-Methylthio-D-ribose. 5'-Methylthioadenosine + H2O <=> Adenine + 5-Methylthio-D-ribose (R01401, EC 3.2.2.16). Catalysed by 5'-methylthioadenosine nucleosidase: 110668972, 110633970.
5. 5-Methylthio-D-ribose => S-Methyl-5-thio-D-ribose 1-phosphate. ATP + 5-Methylthio-D-ribose <=> ADP + S-Methyl-5-thio-D-ribose 1-phosphate (R04143, EC 2.7.1.100). Catalysed by 5-methylthioribose kinase: 110663522, 110663523.
6. S-Methyl-5-thio-D-ribose 1-phosphate <=> S-Methyl-5-thio-D-ribulose 1-phosphate (R04420, EC 5.3.1.23). Catalysed by methylthioribose-1-phosphate isomerase: 110639648.
7. S-Methyl-5-thio-D-ribulose 1-phosphate => 2,3-Diketo-5-methylthiopentyl-1-phosphate. S-Methyl-5-thio-D-ribulose 1-phosphate <=> 2,3-Diketo-5-methylthiopentyl-1-phosphate + H2O (R07392, EC 4.2.1.109). Catalysed by methylthioribulose 1-phosphate dehydratase / enolase-phosphatase E1: 110668312, 110672188, 110642497.
8. 2,3-Diketo-5-methylthiopentyl-1-phosphate => 2-Hydroxy-3-keto-5-methylthiopentenyl-1-phosphate. Reaction R07393. No gene is listed for this step.
9. 2-Hydroxy-3-keto-5-methylthiopentenyl-1-phosphate => 1,2-Dihydroxy-5-(methylthio)pent-1-en-3-one. Reaction R07394. No gene is listed for this step.
Alternative to steps 8-9: 2,3-Diketo-5-methylthiopentyl-1-phosphate => 1,2-Dihydroxy-5-(methylthio)pent-1-en-3-one. 2,3-Diketo-5-methylthiopentyl-1-phosphate + H2O <=> 1,2-Dihydroxy-5-(methylthio)pent-1-en-3-one + Orthophosphate (R07395, EC 3.1.3.77). Catalysed by methylthioribulose 1-phosphate dehydratase / enolase-phosphatase E1: 110668312, 110672188, 110642497.
10. 1,2-Dihydroxy-5-(methylthio)pent-1-en-3-one => 4-Methylthio-2-oxobutanoic acid. 1,2-Dihydroxy-5-(methylthio)pent-1-en-3-one + Oxygen <=> 4-Methylthio-2-oxobutanoic acid + Formate (R07364, EC 1.13.11.54). Catalysed by 1,2-dihydroxy-3-keto-5-methylthiopentene dioxygenase: 110673232, 110673265, 110632791.
11. 4-Methylthio-2-oxobutanoic acid => L-Methionine. 4-Methylthio-2-oxobutanoic acid + L-Glutamate <=> L-Methionine + 2-Oxoglutarate (R07396, EC 2.6.1.5). Catalysed by tyrosine aminotransferase: 110655282, 110665423, 110665424, 110636295, 110642734. Alternatively: L-Glutamine + 4-Methylthio-2-oxobutanoic acid <=> 2-Oxoglutaramate + L-Methionine (R12507, EC 2.6.1.117). Catalysed by L-glutamine---4-(methylsulfanyl)-2-oxobutanoate aminotransferase: 110638924.

Ethylene biosynthesis, methionine => ethylene (module M00368, complete in this genome):
1. L-Methionine => S-Adenosyl-L-methionine. Reaction R00177 (110653405, 110661736, 110661411, 110663150, 110644721, 110666244, 110634078), as in step 1 of module M00034.
2. S-Adenosyl-L-methionine => 1-Aminocyclopropane-1-carboxylate. S-Adenosyl-L-methionine <=> 1-Aminocyclopropane-1-carboxylate + 5'-Methylthioadenosine (R00179, EC 4.4.1.14). Catalysed by 1-aminocyclopropane-1-carboxylate synthase: 110664711, 110672268, 110669775, 110664184, 110638594, 110633588, 110635898; 1-aminocyclopropane-1-carboxylate synthase 1/2/6: 110667029, 110673406, 110657409, 110656120, 110638009.
3. 1-Aminocyclopropane-1-carboxylate => Ethylene. 1-Aminocyclopropane-1-carboxylate + Ascorbate + Oxygen <=> Ethylene + Cyanide ion + Dehydroascorbate + CO2 + 2 H2O (R07214, EC 1.14.17.4). Catalysed by aminocyclopropanecarboxylate oxidase: 110650986, 110654496, 110656687, 110667377, 110639602, 110632629, 110642549, 110642550.

Cysteine biosynthesis, serine => cysteine (module M00021, complete in this genome):
1. L-Serine <=> O-Acetyl-L-serine. L-Serine + Acetyl-CoA <=> O-Acetyl-L-serine + CoA (R00586, EC 2.3.1.30). Catalysed by serine O-acetyltransferase: 110660586, 110650997, 110659284, 110655078, 110639616, 110632773.
2. O-Acetyl-L-serine + Hydrogen sulfide => L-Cysteine. O-Acetyl-L-serine + Hydrogen sulfide <=> L-Cysteine + Acetate (R00897, EC 2.5.1.47). Catalysed by cysteine synthase: 110658941, 110663990, 110662601, 110662603, 110645053, 110671073, 110656732, 110656733, 110656735, 110656736, 110656737; L-3-cyanoalanine synthase/ cysteine synthase: 110660627, 110649537.

Methionine biosynthesis, aspartate => homoserine => methionine (module M00017, partly present):
1. L-Aspartate => 4-Phospho-L-aspartate. ATP + L-Aspartate <=> ADP + 4-Phospho-L-aspartate (R00480, EC 2.7.2.4). Catalysed by aspartate kinase: 110651749; bifunctional aspartokinase / homoserine dehydrogenase 1: 110647892, 110647893, 110665802, 110648070, 110667129.
2. 4-Phospho-L-aspartate => L-Aspartate 4-semialdehyde. L-Aspartate 4-semialdehyde + Orthophosphate + NADP+ <=> 4-Phospho-L-aspartate + NADPH + H+ (R02291, EC 1.2.1.11). Catalysed by aspartate-semialdehyde dehydrogenase: 110653701, 110658847.
3. L-Aspartate 4-semialdehyde <=> L-Homoserine. L-Homoserine + NAD+ <=> L-Aspartate 4-semialdehyde + NADH + H+ (R01773, EC 1.1.1.3). Catalysed by bifunctional aspartokinase / homoserine dehydrogenase 1: 110647892, 110647893, 110665802, 110648070, 110667129. Alternatively: L-Homoserine + NADP+ <=> L-Aspartate 4-semialdehyde + NADPH + H+ (R01775, EC 1.1.1.3). Catalysed by bifunctional aspartokinase / homoserine dehydrogenase 1: 110647892, 110647893, 110665802, 110648070, 110667129.
4. L-Homoserine <=> O-Succinyl-L-homoserine. Reaction R01777. No gene is listed for this step.
5. O-Succinyl-L-homoserine => L-Cystathionine. O-Succinyl-L-homoserine + L-Cysteine <=> L-Cystathionine + Succinate (R03260, EC 2.5.1.48). Catalysed by cystathionine gamma-synthase: 110663835, 110640276.
6. From the product of step 3: L-Homoserine => O-Phospho-L-homoserine. ATP + L-Homoserine <=> ADP + O-Phospho-L-homoserine (R01771, EC 2.7.1.39). Catalysed by homoserine kinase: 110645024.
7. O-Phospho-L-homoserine => L-Cystathionine. Reaction R13363. No gene is listed for this step.
8. L-Cystathionine => L-Homocysteine. L-Cystathionine + H2O <=> L-Homocysteine + Ammonia + Pyruvate (R01286, EC 4.4.1.13). Catalysed by cysteine-S-conjugate beta-lyase: 110637610, 110659368.
9. L-Homocysteine => L-Methionine. 5-Methyltetrahydropteroyltri-L-glutamate + L-Homocysteine <=> Tetrahydropteroyltri-L-glutamate + L-Methionine (R04405, EC 2.1.1.14). Catalysed by 5-methyltetrahydropteroyltriglutamate--homocysteine methyltransferase: 110650996, 110647228, 110643735.

Methionine degradation (module M00035, partly present):
1. L-Methionine => S-Adenosyl-L-methionine. Reaction R00177 (110653405, 110661736, 110661411, 110663150, 110644721, 110666244, 110634078), as in step 1 of module M00034.
2. S-Adenosyl-L-methionine => S-Adenosyl-L-homocysteine. S-Adenosyl-L-methionine + DNA cytosine <=> S-Adenosyl-L-homocysteine + 5-Methylcytosine in DNA (R04858, EC 2.1.1.37). Catalysed by DNA (cytosine-5)-methyltransferase 1: 110656017, 110644048, 110633709, 110634764; DNA (cytosine-5)-methyltransferase 3: 110648673.
3. S-Adenosyl-L-homocysteine => L-Homocysteine. S-Adenosyl-L-homocysteine + H2O <=> Adenosine + L-Homocysteine (R00192, EC 3.13.2.1). Catalysed by adenosylhomocysteinase: 110645038, 110671646.
4. L-Serine + L-Homocysteine => L-Cystathionine. Reaction R01290. No gene is listed for this step.

Further reactions:
L-Methionine => Methanethiol. L-Methionine + H2O <=> Methanethiol + Ammonia + 2-Oxobutanoate (R00654, EC 4.4.1.11). Catalysed by methionine-gamma-lyase: 110633917.
L-Methionine => 4-Methylthio-2-oxobutanoic acid. L-Methionine + Indolepyruvate <=> 4-Methylthio-2-oxobutanoic acid + L-Tryptophan (R12055, EC 2.6.1.-). Catalysed by aromatic aminotransferase: 110631959, 110653823.
S-Adenosyl-L-methionine => Nicotianamine + 5'-Methylthioadenosine. 3 S-Adenosyl-L-methionine <=> 3 5'-Methylthioadenosine + Nicotianamine (R00075, EC 2.5.1.43). Catalysed by nicotianamine synthase: 110651885, 110645864.
1,2-Dihydroxy-5-(methylthio)pent-1-en-3-one => 3-(Methylthio)propanoate. 1,2-Dihydroxy-5-(methylthio)pent-1-en-3-one + Oxygen <=> 3-(Methylthio)propanoate + Formate + CO (R07363, EC 1.13.11.53). Catalysed by 1,2-dihydroxy-3-keto-5-methylthiopentene dioxygenase: 110673232, 110673265, 110632791.
L-Homocysteine => L-Methionine. S-Methyl-L-methionine + L-Homocysteine <=> 2 L-Methionine (R11063, EC 2.1.1.10). Catalysed by homocysteine S-methyltransferase: 110645170, 110664934, 110633554, 110635061, 110632770.
O-Acetyl-L-homoserine => L-Homocysteine. O-Acetyl-L-homoserine + Thiosulfate + Thioredoxin + H+ <=> L-Homocysteine + Sulfite + Thioredoxin disulfide + Acetate (R02026). Catalysed by cystathionine gamma-synthase: 110663835, 110640276.
O-Acetyl-L-homoserine => L-Cystathionine. O-Acetyl-L-homoserine + L-Cysteine <=> L-Cystathionine + Acetate (R03217, EC 2.5.1.48). Catalysed by cystathionine gamma-synthase: 110663835, 110640276.
O-Succinyl-L-homoserine => 2-Oxobutanoate. O-Succinyl-L-homoserine + H2O <=> 2-Oxobutanoate + Succinate + Ammonia (R00999, EC 2.5.1.48). Catalysed by cystathionine gamma-synthase: 110663835, 110640276.
2-Oxobutanoate <=> (S)-2-Aminobutanoate. (S)-2-Aminobutanoate + 2-Oxoglutarate <=> 2-Oxobutanoate + L-Glutamate (R10991, EC 2.6.1.42). Catalysed by branched-chain amino acid aminotransferase: 110669806, 110673622, 110661780, 110652695, 110669764, 110644906, 110635350.
(S)-2-Aminobutanoate => gamma-L-Glutamyl-L-2-aminobutyrate. ATP + L-Glutamate + (S)-2-Aminobutanoate <=> ADP + Orthophosphate + gamma-L-Glutamyl-L-2-aminobutyrate (R10993, EC 6.3.2.2). Catalysed by glutamate---cysteine ligase: 110656058, 110658520.
gamma-L-Glutamyl-L-2-aminobutyrate => Ophthalmate. ATP + gamma-L-Glutamyl-L-2-aminobutyrate + Glycine <=> ADP + Orthophosphate + Ophthalmate (R10994, EC 6.3.2.3). Catalysed by glutathione synthase: 110667477, 110658024.
2-Oxobutanoate <=> (S)-2-Aminobutanoate. L-Alanine + 2-Oxobutanoate <=> Pyruvate + (S)-2-Aminobutanoate (R10992, EC 2.6.1.44). Catalysed by alanine-glyoxylate transaminase / (R)-3-amino-2-methylpropionate-pyruvate transaminase: 110647166, 110634155, 110640903.
O-Succinyl-L-homoserine => L-Homocysteine. O-Succinyl-L-homoserine + Hydrogen sulfide <=> L-Homocysteine + Succinate (R01288, EC 2.5.1.48). Catalysed by cystathionine gamma-synthase: 110663835, 110640276.
L-Cysteine <=> Pyruvate. L-Cysteine + H2O <=> Hydrogen sulfide + Pyruvate + Ammonia (R00782, EC 4.4.1.13, 4.4.1.28). Catalysed by cysteine-S-conjugate beta-lyase: 110637610, 110659368; L-cysteine desulfhydrase: 110661721, 110653717, 110633045.
3-Sulfino-L-alanine => 3-Sulfinylpyruvate. 3-Sulfino-L-alanine + 2-Oxoglutarate <=> 3-Sulfinylpyruvate + L-Glutamate (R02619, EC 2.6.1.1). Catalysed by aspartate aminotransferase, chloroplastic: 110662951; aspartate aminotransferase, cytoplasmic: 110644138, 110654282, 110636156; aspartate aminotransferase, mitochondrial: 110671398, 110657038.
Mercaptopyruvate => 3-Mercaptolactate. 3-Mercaptolactate + NAD+ <=> Mercaptopyruvate + NADH + H+ (R03104, EC 1.1.1.27). Catalysed by L-lactate dehydrogenase: 110650349, 110640868.
Mercaptopyruvate => Pyruvate. Mercaptopyruvate + Thioredoxin <=> Hydrogen sulfide + Pyruvate + Thioredoxin disulfide (R03105, EC 2.8.1.2). Catalysed by thiosulfate/3-mercaptopyruvate sulfurtransferase: 110646382, 110643158.
L-Cysteine <=> Mercaptopyruvate. L-Cysteine + 2-Oxoglutarate <=> Mercaptopyruvate + Glutamate (R00896, EC 2.6.1.1). Catalysed by aspartate aminotransferase, chloroplastic: 110662951; aspartate aminotransferase, cytoplasmic: 110644138, 110654282, 110636156; aspartate aminotransferase, mitochondrial: 110671398, 110657038.
L-Cysteate <=> 3-Sulfopyruvate. L-Cysteate + 2-Oxoglutarate <=> 3-Sulfopyruvate + L-Glutamate (R02433, EC 2.6.1.1). Catalysed by aspartate aminotransferase, chloroplastic: 110662951; aspartate aminotransferase, cytoplasmic: 110644138, 110654282, 110636156; aspartate aminotransferase, mitochondrial: 110671398, 110657038.
D-Cysteine => Pyruvate. D-Cysteine + H2O <=> Hydrogen sulfide + Ammonia + Pyruvate (R01874, EC 4.4.1.15). Catalysed by D-cysteine desulfhydrase: 110642365, 110642367, 110655455.
L-Cystine => Thiocysteine. L-Cystine + H2O <=> Pyruvate + Ammonia + Thiocysteine (R02408, EC 4.4.1.13). Catalysed by cysteine-S-conjugate beta-lyase: 110637610, 110659368.
O-Phospho-L-serine <=> 3-Phosphonooxypyruvate. O-Phospho-L-serine + 2-Oxoglutarate <=> 3-Phosphonooxypyruvate + L-Glutamate (R04173, EC 2.6.1.52). Catalysed by phosphoserine aminotransferase: 110660570, 110638711.
3-Phosphonooxypyruvate <=> 3-Phospho-D-glycerate. 3-Phospho-D-glycerate + NAD+ <=> 3-Phosphonooxypyruvate + NADH + H+ (R01513, EC 1.1.1.95). Catalysed by D-3-phosphoglycerate dehydrogenase / 2-oxoglutarate reductase: 110643357, 110667627, 110664081, 110650319.
O-Phospho-L-serine => L-Cysteine. O-Phospho-L-serine + Hydrogen sulfide <=> L-Cysteine + Orthophosphate (R07274, EC 2.5.1.47). Catalysed by cysteine synthase: 110658941, 110663990, 110662601, 110662603, 110645053, 110671073, 110656732, 110656733, 110656735, 110656736, 110656737.
(2R)-3-Sulfolactate <=> 3-Sulfopyruvate. (2R)-3-Sulfolactate + NAD+ <=> 3-Sulfopyruvate + NADH + H+ (R07136, EC 1.1.1.37). Catalysed by malate dehydrogenase: 110659499, 110663057, 110663047, 110635465; malate dehydrogenase: 110652548, 110648286, 110666160, 110650768, 110670369, 110646459, 110644653.

Compounds on the reference map, across all species:
S-Adenosyl-L-methionine; S-Adenosyl-L-homocysteine; Pyruvate; L-Alanine; L-Aspartate; Glutathione; Sulfate; L-Serine; L-Methionine; Sulfite; L-Cysteine; 2-Oxobutanoate; L-Homocysteine; 5'-Methylthioadenosine; 3-Phospho-D-glycerate; L-Homoserine; Hydrogen sulfide; Methanethiol; L-Aspartate 4-semialdehyde; L-Cystine; L-Cysteate; 3-Sulfino-L-alanine; D-Cysteine; Mercaptopyruvate; O-Acetyl-L-serine; O-Phospho-L-serine; O-Acetyl-L-homoserine; O-Succinyl-L-homoserine; S-Adenosylmethioninamine; 4-Methylthio-2-oxobutanoic acid; 1-Aminocyclopropane-1-carboxylate; L-Homocystine; Thiocysteine; Dehydroalanine; L-Cystathionine; (S)-2-Aminobutanoate; L-Methionine S-oxide; 4-Phospho-L-aspartate; 5-Methylthio-D-ribose; N-Formylmethionine; 3-Phosphonooxypyruvate; S-Inosyl-L-homocysteine; S-Ribosyl-L-homocysteine; S-Methyl-5-thio-D-ribose 1-phosphate; S-Methyl-5-thio-D-ribulose 1-phosphate; Nicotianamine; Aminoacyl-L-methionine; S-Glutathionyl-L-cysteine; 3-Sulfinylpyruvate; 3-Sulfopyruvate; 3-Mercaptolactate; S-Sulfo-L-cysteine; Ethylene; 3-(Methylthio)propanoate; Sulfur dioxide; 1-Deoxy-D-xylulose 5-phosphate; HSO3-; (S)-3-Sulfolactate; (2R)-3-Sulfolactate; 1,2-Dihydroxy-5-(methylthio)pent-1-en-3-one; 2,3-Diketo-5-methylthiopentyl-1-phosphate; 2-Hydroxy-3-keto-5-methylthiopentenyl-1-phosphate; N-Acyl-L-homoserine lactone; 5'-S-Methyl-5'-thioinosine; gamma-L-Glutamyl-L-2-aminobutyrate; Ophthalmate; S-Methyl-1-thio-D-xylulose 5-phosphate

Modules complete in this genome:
Cysteine biosynthesis, serine => cysteine (M00021)
Ethylene biosynthesis, methionine => ethylene (M00368)
Methionine salvage pathway (M00034)

Related pathways:
Glycolysis / Gluconeogenesis; Alanine, aspartate and glutamate metabolism; Glycine, serine and threonine metabolism; Valine, leucine and isoleucine biosynthesis; Taurine and hypotaurine metabolism; Glutathione metabolism; Pyruvate metabolism; Propanoate metabolism; Pantothenate and CoA biosynthesis; Terpenoid backbone biosynthesis; Sulfur metabolism
